Citrate cycle (TCA cycle) in unclassified Bacteroides (metagenomic species pangenome msp_1493)
Subsystem of Gut microbiome atlas model msp_1493, a genome-scale metabolic model of unclassified Bacteroides (metagenomic species pangenome msp_1493). It holds 5 reactions.
The model file names no subsystems; reactions are grouped by the subsystem or pathway that their identifiers have in BiGG, VMH, KEGG or MetaCyc, so a group may be only a fragment of its pathway.

1. (S)-malate:NAD+ oxidoreductase, EC 1.1.1.37
   NAD + L-Malate <-> NADH + Oxaloacetate + H+  (cytosol)

2. Pyruvate:carbon-dioxide ligase (ADP-forming), EC 6.4.1.1
   ATP + Pyruvate + H2CO3 <-> ADP + Phosphate + Oxaloacetate + H+  (cytosol)

3. Citrate oxaloacetate-lyase ((pro-3S)-CH2COO- -> acetyl-CoA), EC 2.3.3.1, 2.3.3.3, 4.1.3.7
   H2O + Acetyl-CoA + Oxaloacetate -> CoA + H+ + Citrate  (cytosol)

4. Succinate:ubiquinone oxidoreductase, EC 1.3.5.1
   Succinate + Q <-> Fumarate + QH2  (cytosol)

5. 2-oxoglutarate:ferredoxin oxidoreductase (decarboxylating), EC 1.2.7.3
   CoA + 2-Oxoglutarate + 2 Oxidizedferredoxin -> CO2 + 2 H+ + Succinyl-CoA + 2 Reducedferredoxin  (cytosol)